One subsystem of Path2Models BMID000000141011, a genome-scale metabolic model of Nasonia vitripennis: 4 reactions and 4 genes.
The model assigns no subsystems; reactions are grouped by the KEGG pathway of their KEGG reaction, so a group may be only a fragment of its pathway. Arrows are two-way because the pipeline did not curate directions.

- UDP + 3-beta-D-Glucuronosyl-3-beta-D-galactosyl-4-beta-D-galactosyl-O-beta-D-xylosylprotein ⇌ 3-beta-D-Galactosyl-4-beta-D-galactosyl-O-beta-D-xylosylprotein + UDP-alpha-D-glucuronate(3-) in the intracellular. UDPglucuronate:3-beta-D-galactosyl-4-beta-D-galactosyl-O-beta-D-xylosylprotein D-glucuronosyltransferase (EC 2.4.1.135), encoded by GlcAT-I. KEGG R04607, R05928.
- UDP + MNXM9256 ⇌ UDP-alpha-D-glucuronate(3-) + MNXM9285 in the intracellular. MNXR59972_i (EC 2.4.1.226), encoded by Chpf. KEGG R05931.
- UDP + MNXM9277 ⇌ UDP-alpha-D-galactose + D-Xylosylprotein in the intracellular. MNXR59968_i (EC 2.4.1.133), encoded by beta4GalT7. KEGG R05926.
- H(+) + UDP + D-Xylosylprotein ⇌ UDP-alpha-D-xylose + Protein serine in the intracellular. MNXR59967_i (EC 2.4.2.26), encoded by oxt. KEGG R05925.

Genes: GlcAT-I, oxt, beta4GalT7, Chpf

Subsystem: Glycosaminoglycan biosynthesis - chondroitin sulfate / dermatan sulfate